Organism: Eucalyptus grandis
Source: MapMan bin assignment (PLAZA 5.0)

Genes assigned to this bin (2):
- LOC104433182 (sulfhydryl oxidase 2)
- LOC104433186 (sulfhydryl oxidase 2)

MapMan bin: Protein modification > cysteine disulfide formation > apoplast > atypical quiescin sulfhydryl oxidase (QSOX)
Identifier: 18.12.4.1
Parent bin: Protein modification > cysteine disulfide formation > apoplast
